Dimethylallyl diphosphate biosynthesis in Collimonas fungivorans Ter331

Class: Isoprenoid biosynthesis. Proteins placed by automatic annotation (unreviewed entries).

Sub-pathway: dimethylallyl diphosphate from (2E)-4-hydroxy-3-methylbutenyl diphosphate
Step 1 of 1: 4-hydroxy-3-methylbut-2-enyl diphosphate reductase (EC 1.17.7.4). Genes: lytB (CFU_1236, G0AJD4)
  dimethylallyl diphosphate + 2 oxidized [2Fe-2S]-[ferredoxin] + H2O = (2E)-4-hydroxy-3-methylbut-2-enyl diphosphate + 2 reduced [2Fe-2S]-[ferredoxin] + 2 H(+) [RHEA:24825]
  isopentenyl diphosphate + 2 oxidized [2Fe-2S]-[ferredoxin] + H2O = (2E)-4-hydroxy-3-methylbut-2-enyl diphosphate + 2 reduced [2Fe-2S]-[ferredoxin] + 2 H(+) [RHEA:24488]
